FMN biosynthesis in Sphingopyxis terrae subsp. ummariensis

Class: Cofactor biosynthesis. Proteins placed by automatic annotation (unreviewed entries).

Sub-pathway: FMN from riboflavin (ATP route)
Step 1 of 1: riboflavin kinase (EC 2.7.1.26); FAD synthase (EC 2.7.7.2). Genes: SAMN06295984_1177 (A0A1Y6EXS9)
  riboflavin + ATP = FMN + ADP + H(+) [RHEA:14357]
  FMN + ATP + H(+) = FAD + diphosphate [RHEA:17237]
